NAD(+) biosynthesis in Xenorhabdus koppenhoeferi

Class: Cofactor biosynthesis. Proteins placed by automatic annotation (unreviewed entries).

Sub-pathway: nicotinate D-ribonucleotide from nicotinate
Step 1 of 1: nicotinate phosphoribosyltransferase (EC 6.3.4.21). Genes: pncB (SAMN05421784_10236, A0A1I7EWP4)
  5-phospho-alpha-D-ribose 1-diphosphate + nicotinate + ATP + H2O = nicotinate beta-D-ribonucleotide + ADP + phosphate + diphosphate [RHEA:36163]

Sub-pathway: deamido-NAD(+) from nicotinate D-ribonucleotide
Step 1 of 1: nicotinate-nucleotide adenylyltransferase (EC 2.7.7.18). Genes: nadD (SAMN05421784_11614, A0A1I7HSG2)
  nicotinate beta-D-ribonucleotide + ATP + H(+) = deamido-NAD(+) + diphosphate [RHEA:22860]

Sub-pathway: NAD(+) from deamido-NAD(+) (L-Gln route)
Step 1 of 1: NAD(+) synthase (glutamine-hydrolyzing) (EC 6.3.5.1). Genes: nadE (SAMN05421784_10131, A0A1I7ESJ7)
  deamido-NAD(+) + L-glutamine + ATP + H2O = L-glutamate + AMP + diphosphate + NAD(+) + H(+) [RHEA:24384]
